EMBL GEMs Lactobacillus ginsenosidimutans EMML 3041: Coenzymes and prosthetic groups
Organism: Lactobacillus ginsenosidimutans EMML 3041
3 reactions and 2 genes.
The model file names no subsystems; reactions are grouped by the subsystem or pathway that their identifiers have in BiGG, VMH, KEGG or MetaCyc, so a group may be only a fragment of its pathway.

reaction | equation | compartment | EC | gene rule | PMID
Uroporphyrinogen methyltransferase | 2 S-Adenosyl-L-methionine + Uroporphyrinogen III -> 2 S-Adenosyl-L-homocysteine + 2 H+ + Dihydrosirohydrochlorin | cytosol | 2.1.1.107 | WP_048702478.1 | -
Sirohydrochlorin dehydrogenase  NAD | Nicotinamide adenine dinucleotide + Dihydrosirohydrochlorin -> H+ + Nicotinamide adenine dinucleotide - reduced + Sirohydrochlorin | cytosol | 1.3.1.76 | WP_048702488.1 | -
Sirohydrochlorin ferrochetalase | Fe2+ + Sirohydrochlorin -> 2 H+ + Siroheme | cytosol | 4.99.1.4 | - | -